One subsystem of AGORA2 Cedecea davisae DSM 4568, a genome-scale metabolic model of Cedecea davisae DSM 4568, version 2.01: 15 reactions and 14 genes.

1. Phosphoacetylglucosamine Mutase, EC 5.4.2.3
   N-acetyl-D-glucosamine 6-phosphate(2-) <-> N-Acetyl-D-glucosamine 1-phosphate  (cytosol)
   Genes: g.32230.CDS.287
   MetaNetX MNXR95250

2. UDP-N-Acetylglucosamine Diphosphorylase, EC 2.7.7.23
   N-Acetyl-D-glucosamine 1-phosphate + proton + UTP -> Diphosphate + UDP-N-acetyl-alpha-D-glucosamine(2-)  (cytosol)
   Genes: 566551.4.4261_5_4.peg
   MetaNetX MNXR105033

3. UDP-N-acetylglucosamine 2-epimerase, EC 5.1.3.14
   UDP-N-acetyl-alpha-D-glucosamine(2-) <-> UDP-N-acetyl-D-mannosamine  (cytosol)
   Genes: g.32230.CDS.4001
   MetaNetX MNXR55976

4. UDP-N-acetyl-D-mannosamine oxidoreductase, EC 1.1.1.336
   Water + 2 Nicotinamide adenine dinucleotide + UDP-N-acetyl-D-mannosamine -> 3 proton + 2 Nicotinamide adenine dinucleotide - reduced + UDP-N-acetyl-D-mannosaminouronate  (cytosol)
   Genes: g.32230.CDS.4430
   MetaNetX MNXR55975

5. UDP-N-acetyl-D-glucosamine 2-epimerase (Hydrolysis), EC 3.2.1.183, 5.1.3.14, 5.1.3.7
   Water + UDP-N-acetyl-alpha-D-glucosamine(2-) <-> N-acetyl-D-mannosamine + proton + UDP  (cytosol)
   Genes: g.32230.CDS.4001
   KEGG R00414; MetaNetX MNXR105025

6. N-Acetylglucosamine 2-Epimerase, EC 5.1.3.8
   N-acetyl-D-glucosamine <-> N-acetyl-D-mannosamine  (cytosol)
   Genes: g.32230.CDS.693
   KEGG R01207; MetaNetX MNXR95247

7. N-Acetyl-D-Mannosamine Kinase, EC 2.7.1.60
   N-acetyl-D-mannosamine + ATP -> N-acetyl-D-mannosamine 6-phosphate(2-) + ADP + proton  (cytosol)
   Genes: g.32230.CDS.132
   Rhea 25256; KEGG R02705; MetaNetX MNXR95805

8. UDP-N-Acetylglucosamine 4-Epimerase, EC 5.1.3.7
   UDP-N-acetyl-alpha-D-glucosamine(2-) <-> UDP-N-acetyl-D-galactosamine(2-)  (cytosol)
   Genes: g.32230.CDS.1083 or g.32230.CDS.1083
   MetaNetX MNXR55978

9. UDP-N-acetylglucosamine acyltransferase, EC 2.3.1.129
   (R)-3-Hydroxytetradecanoyl-[acyl-carrier protein] + UDP-N-acetyl-alpha-D-glucosamine(2-) <-> acyl carrier protein + UDP-3-O-(3-hydroxytetradecanoyl)-N-acetylglucosamine  (cytosol)
   Genes: g.32230.CDS.893
   MetaNetX MNXR38095

10. UDP-N-acetylglucosamine 1-carboxyvinyltransferase (EC 2.5.1.7)
   Phosphoenolpyruvate + UDP-N-acetyl-alpha-D-glucosamine(2-) <-> hydrogenphosphate + UDP-N-acetyl-3-O-(1-carboxyvinyl)-D-glucosamine  (cytosol)
   Genes: g.32230.CDS.3504
   MetaNetX MNXR55980

11. N-Acetylglucosamine-6-Phosphate Deacetylase, EC 3.5.1.25
   N-acetyl-D-glucosamine 6-phosphate(2-) + Water -> Acetate + D-Glucosamine 6-phosphate  (cytosol)
   Genes: g.32230.CDS.637
   Rhea 22939; KEGG R02059; MetaNetX MNXR95528

12. Glucosamine-6-Phosphate Deaminase, EC 3.5.99.6
   D-Glucosamine 6-phosphate + Water -> D-Fructose 6-phosphate + Ammonium  (cytosol)
   Genes: g.32230.CDS.149
   Rhea 12175; KEGG R00765; MetaNetX MNXR99905

13. Glutamine-Fructose-6-Phosphate Transaminase, EC 2.6.1.16
   D-Fructose 6-phosphate + L-glutamine -> D-Glucosamine 6-phosphate + L-glutamate  (cytosol)
   Genes: 566551.4.4046.peg
   MetaNetX MNXR100107

14. Hexosaminidase, EC 3.2.1.52
   N,N-diacetylchitobiose + Water <-> 2 N-acetyl-D-glucosamine  (cytosol)
   Genes: g.32230.CDS.3405
   MetaNetX MNXR5635

15. CDPglucose 4,6-hydro-lyase, EC 4.2.1.45
   CDPglucose -> CDP-4-dehydro-6-deoxy-D-glucose + Water  (cytosol)
   Genes: g.32230.CDS.2400
   MetaNetX MNXR15051

Genes: g.32230.CDS.693, g.32230.CDS.287, g.32230.CDS.637, g.32230.CDS.3405, g.32230.CDS.132, g.32230.CDS.2400, g.32230.CDS.149, 566551.4.4046.peg, g.32230.CDS.4430, g.32230.CDS.4001, g.32230.CDS.1083, g.32230.CDS.893, g.32230.CDS.3504, 566551.4.4261_5_4.peg

Subsystem: Aminosugar metabolism